Ligases: forming carbon-oxygen bonds (EC 6.1) in the metabolic network rhea_SALRD of Salinibacter ruber (strain DSM 13855 / M31)

- tyrosine--tRNA ligase: tRNA(Tyr) + ATP + L-tyrosine <=> diphosphate + AMP + L-Tyrosyl-tRNA(Tyr) [generic compartment 1]. Genes: SRU_1623. EC 6.1.1.1
- leucine--tRNA ligase: tRNA(Leu) + L-leucine + ATP <=> diphosphate + AMP + L-Leucyl-tRNA(Leu) [generic compartment 1]. Genes: SRU_0933. EC 6.1.1.4
- serine--tRNA ligase: tRNA(Ser) + ATP + L-serine <=> L-seryl-tRNA(Ser) + diphosphate + AMP [generic compartment 1]. Genes: SRU_1855. EC 6.1.1.11
- alanine--tRNA ligase: tRNA(Ala) + L-alanine + ATP <=> diphosphate + AMP + L-Alanyl-tRNA(Ala) [generic compartment 1]. Genes: SRU_1544. EC 6.1.1.7
- methionine--tRNA ligase: tRNA(Met) + ATP + L-methionine <=> diphosphate + AMP + L-Methionyl-tRNA (Met) [generic compartment 1]. Genes: SRU_1557. EC 6.1.1.10
- proline--tRNA ligase: tRNA(Pro) + L-proline + ATP <=> diphosphate + AMP + L-Prolyl-tRNA(Pro) [generic compartment 1]. Genes: SRU_2541. EC 6.1.1.15
- cysteine--tRNA ligase: tRNA(Cys) + ATP + L-cysteine <=> diphosphate + AMP + L-Cysteinyl-tRNA(Cys) [generic compartment 1]. Genes: SRU_1014. EC 6.1.1.16
- aspartate--tRNA(Asn) ligase: tRNA(Asx) + L-aspartate + ATP <=> L-aspartyl-tRNA(Asx) + diphosphate + AMP [generic compartment 1]. Genes: SRU_1963. EC 6.1.1.23
- phenylalanine--tRNA ligase: tRNA(Phe) + ATP + L-phenylalanine <=> diphosphate + AMP + L-Phenylalanyl-tRNA(Phe) [generic compartment 1]. Genes: SRU_2806 or SRU_2807. EC 6.1.1.20
- arginine--tRNA ligase: tRNA(Arg) + ATP + L-arginine <=> diphosphate + AMP + L-Arginyl-tRNA(Arg) [generic compartment 1]. Genes: SRU_0986. EC 6.1.1.19
- glutamate--tRNA ligase: tRNA(Glu) + ATP + L-glutamate <=> diphosphate + AMP + L-Glutamyl-tRNA(Glu) [generic compartment 1]. Genes: SRU_1796. EC 6.1.1.17
- serine--tRNA ligase: tRNA(Sec) + ATP + L-serine <=> L-seryl-tRNA(Sec) + diphosphate + AMP [generic compartment 1]. Genes: SRU_1855. EC 6.1.1.11
